Pyridoxal 5'-phosphate salvage in Varunaivibrio sulfuroxidans

Class: Cofactor metabolism. Proteins placed by automatic annotation (unreviewed entries).

Sub-pathway: pyridoxal 5'-phosphate from pyridoxine 5'-phosphate
Step 1 of 1: pyridoxal 5'-phosphate synthase (EC 1.4.3.5). Genes: pdxH (EDD55_11141, A0A4R3J7A3)
  pyridoxine 5'-phosphate + O2 = pyridoxal 5'-phosphate + H2O2 [RHEA:15149]
  pyridoxamine 5'-phosphate + O2 + H2O = pyridoxal 5'-phosphate + H2O2 + NH4(+) [RHEA:15817]
